Dimethylallyl diphosphate biosynthesis in Bifidobacterium moraviense

Class: Isoprenoid biosynthesis. Proteins placed by automatic annotation (unreviewed entries).

Sub-pathway: dimethylallyl diphosphate from (2E)-4-hydroxy-3-methylbutenyl diphosphate
Step 1 of 1: 4-hydroxy-3-methylbut-2-enyl diphosphate reductase (EC 1.17.7.4). Genes: ispH (G1C96_1015, A0A7Y0F1S9)
  dimethylallyl diphosphate + 2 oxidized [2Fe-2S]-[ferredoxin] + H2O = (2E)-4-hydroxy-3-methylbut-2-enyl diphosphate + 2 reduced [2Fe-2S]-[ferredoxin] + 2 H(+) [RHEA:24825]
  isopentenyl diphosphate + 2 oxidized [2Fe-2S]-[ferredoxin] + H2O = (2E)-4-hydroxy-3-methylbut-2-enyl diphosphate + 2 reduced [2Fe-2S]-[ferredoxin] + 2 H(+) [RHEA:24488]
